Fatty acid biosynthesis in Paenibacillus terrae (strain HPL-003)
Subsystem of Path2Models BMID000000140306, a genome-scale metabolic model of Paenibacillus terrae (strain HPL-003). It holds 42 reactions and 23 genes.
The model assigns no subsystems; reactions are grouped by the KEGG pathway of their KEGG reaction, so a group may be only a fragment of its pathway. Arrows are two-way because the pipeline did not curate directions.

reaction | equation | compartment | EC | gene rule | PMID
Hexadecanoyl-[acyl-carrier protein]:malonyl-CoA C-acyltransferase(decarboxylating, oxoacyl- and enoyl-reducing) | H(+) + NADH(2-) + trans-Hexadec-2-enoyl-[acp] ⇌ NAD(+) + palmitoyl-[acyl-carrier protein] | intracellular | 1.3.1.9, 2.3.1.86 | HPL003_02190 or HPL003_02195 | -
R07762 | CO(2) + 3-Oxostearoyl-[acp] + holo-[acyl-carrier protein] ⇌ carboxyacetyl-[acyl-carrier protein] + palmitoyl-[acyl-carrier protein] | intracellular | 2.3.1.179, 2.3.1.199, 2.3.1.41 | HPL003_17230 or HPL003_17965 | -
Hexadecanoyl-[acyl-carrier protein:malonyl-CoA C-acyltransferase(decarboxylating, oxoacyl- and enoyl-reducing and thioester-hydrolysing) | H(+) + trans-Hexadec-2-enoyl-[acp] + NADPH ⇌ NADP(+) + palmitoyl-[acyl-carrier protein] | intracellular | 1.3.1.10, 2.3.1.85 | HPL003_02190 or HPL003_02195 | -
R07763 | H(+) + 3-Oxostearoyl-[acp] + NADPH ⇌ 3-Hydroxyoctadecanoyl-[acp] + NADP(+) | intracellular | 1.1.1.100 | HPL003_01495 or HPL003_05415 or HPL003_06725 or HPL003_10165 or HPL003_10365 or HPL003_17955 or HPL003_18490 or HPL003_20520 | -
R07764 | H2O + (2E)-Octadecenoyl-[acp] ⇌ 3-Hydroxyoctadecanoyl-[acp] | intracellular | 4.2.1.134 | HPL003_04695 | -
(3R)-3-Hydroxypalmitoyl-[acyl-carrier-protein]:NADP+ oxidoreductase | H(+) + 3-oxopalmitoyl-[acyl-carrier protein] + NADPH ⇌ (3R)-3-Hydroxypalmitoyl-[acyl-carrier protein] + NADP(+) | intracellular | 1.1.1.100, 2.3.1.85, 2.3.1.86 | HPL003_01495 or HPL003_05415 or HPL003_06725 or HPL003_10165 or HPL003_10365 or HPL003_17955 or HPL003_18490 or HPL003_20520 | -
(3R)-3-Hydroxypalmitoyl-[acyl-carrier-protein] hydro-lyase | H2O + trans-Hexadec-2-enoyl-[acp] ⇌ (3R)-3-Hydroxypalmitoyl-[acyl-carrier protein] | intracellular | 2.3.1.85, 2.3.1.86, 4.2.1.59, 4.2.1.61 | HPL003_04695 | -
(3R)-3-Hydroxytetradecanoyl-[acyl-carrier-protein]:NADP+ oxidoreductase | H(+) + 3-Oxotetradecanoyl-[acp] + NADPH ⇌ (3R)-3-Hydroxytetradecanoyl-[acyl-carrier protein] + NADP(+) | intracellular | 1.1.1.100, 2.3.1.85, 2.3.1.86 | HPL003_01495 or HPL003_05415 or HPL003_06725 or HPL003_10165 or HPL003_10365 or HPL003_17955 or HPL003_18490 or HPL003_20520 | -
(3R)-3-Hydroxypalmitoyl-[acyl-carrier-protein] hydro-lyase | H2O + trans-Tetradec-2-enoyl-[acp] ⇌ (3R)-3-Hydroxytetradecanoyl-[acyl-carrier protein] | intracellular | 2.3.1.85, 2.3.1.86, 4.2.1.59, 4.2.1.61 | HPL003_04695 | -
(3R)-3-Hydroxydodecanoyl-[acyl-carrier-protein]:NADP+ oxidoreductase | H(+) + 3-Oxododecanoyl-[acp] + NADPH ⇌ (R)-3-Hydroxydodecanoyl-[acp] + NADP(+) | intracellular | 1.1.1.100, 2.3.1.85, 2.3.1.86 | HPL003_01495 or HPL003_05415 or HPL003_06725 or HPL003_10165 or HPL003_10365 or HPL003_17955 or HPL003_18490 or HPL003_20520 | -
(3R)-3-Hydroxybutanoyl-[acyl-carrier-protein] hydro-lyase | H2O + trans-Dodec-2-enoyl-[acp] ⇌ (R)-3-Hydroxydodecanoyl-[acp] | intracellular | 2.3.1.85, 2.3.1.86, 4.2.1.58, 4.2.1.59, 4.2.1.60, 4.2.1.61 | HPL003_04695 | -
(3R)-3-Hydroxydecanoyl-[acyl-carrier-protein]:NADP+ oxidoreductase | H(+) + 3-Oxodecanoyl-[acp] + NADPH ⇌ (3R)-3-Hydroxydecanoyl-[acyl-carrier protein] + NADP(+) | intracellular | 1.1.1.100, 2.3.1.85, 2.3.1.86 | HPL003_01495 or HPL003_05415 or HPL003_06725 or HPL003_10165 or HPL003_10365 or HPL003_17955 or HPL003_18490 or HPL003_20520 | -
(3R)-3-Hydroxybutanoyl-[acyl-carrier-protein] hydro-lyase | H2O + trans-Dec-2-enoyl-[acp] ⇌ (3R)-3-Hydroxydecanoyl-[acyl-carrier protein] | intracellular | 2.3.1.85, 2.3.1.86, 4.2.1.58, 4.2.1.59, 4.2.1.60, 4.2.1.61 | HPL003_04695 | -
(3R)-3-Hydroxyoctanoyl-[acyl-carrier-protein]:NADP+ oxidoreductase | H(+) + 3-Oxooctanoyl-[acp] + NADPH ⇌ (3R)-3-Hydroxyoctanoyl-[acyl-carrier protein] + NADP(+) | intracellular | 1.1.1.100, 2.3.1.85, 2.3.1.86 | HPL003_01495 or HPL003_05415 or HPL003_06725 or HPL003_10165 or HPL003_10365 or HPL003_17955 or HPL003_18490 or HPL003_20520 | -
(3R)-3-Hydroxybutanoyl-[acyl-carrier-protein] hydro-lyase | H2O + trans-Oct-2-enoyl-[acp] ⇌ (3R)-3-Hydroxyoctanoyl-[acyl-carrier protein] | intracellular | 2.3.1.85, 2.3.1.86, 4.2.1.58, 4.2.1.59, 4.2.1.61 | HPL003_04695 | -
(3R)-3-Hydroxyhexanoyl-[acyl-carrier-protein]:NADP+ oxidoreductase | H(+) + 3-Oxohexanoyl-[acp] + NADPH ⇌ (R)-3-Hydroxyhexanoyl-[acp] + NADP(+) | intracellular | 1.1.1.100, 2.3.1.85, 2.3.1.86 | HPL003_01495 or HPL003_05415 or HPL003_06725 or HPL003_10165 or HPL003_10365 or HPL003_17955 or HPL003_18490 or HPL003_20520 | -
(3R)-3-Hydroxybutanoyl-[acyl-carrier-protein] hydro-lyase | H2O + trans-Hex-2-enoyl-[acp] ⇌ (R)-3-Hydroxyhexanoyl-[acp] | intracellular | 2.3.1.85, 2.3.1.86, 4.2.1.58, 4.2.1.59 | HPL003_04695 | -
(3R)-3-Hydroxybutanoyl-[acyl-carrier protein]:NADP+ oxidoreductase | H(+) + acetoacetyl-[acyl-carrier protein] + NADPH ⇌ NADP(+) + (3R)-3-Hydroxybutanoyl-[acyl-carrier protein] | intracellular | 1.1.1.100, 2.3.1.85, 2.3.1.86 | HPL003_01495 or HPL003_05415 or HPL003_06725 or HPL003_10165 or HPL003_10365 or HPL003_17955 or HPL003_18490 or HPL003_20520 | -
(3R)-3-Hydroxybutanoyl-[acyl-carrier-protein] hydro-lyase | H2O + But-2-enoyl-[acyl-carrier protein] ⇌ (3R)-3-Hydroxybutanoyl-[acyl-carrier protein] | intracellular | 4.2.1.58, 4.2.1.59 | HPL003_04695 | -
Tetradecanoyl-[acyl-carrier protein]:malonyl-CoA C-acyltransferase(decarboxylating, oxoacyl- and enoyl-reducing and thioester-hydrolysing) | H(+) + trans-Tetradec-2-enoyl-[acp] + NADPH ⇌ NADP(+) + myristoyl-[acyl-carrier protein] | intracellular | 1.3.1.10, 2.3.1.85 | HPL003_02190 or HPL003_02195 | -
Tetradecanoyl-[acyl-carrier protein]:malonyl-CoA C-acyltransferase(decarboxylating, oxoacyl- and enoyl-reducing) | H(+) + NADH(2-) + trans-Tetradec-2-enoyl-[acp] ⇌ myristoyl-[acyl-carrier protein] + NAD(+) | intracellular | 1.3.1.9, 2.3.1.86 | HPL003_02190 or HPL003_02195 | -
Tetradecanoyl-[acyl-carrier protein]:malonyl-[acyl-carrier-protein] C-acyltransferase (decarboxylating) | CO(2) + 3-oxopalmitoyl-[acyl-carrier protein] + holo-[acyl-carrier protein] ⇌ carboxyacetyl-[acyl-carrier protein] + myristoyl-[acyl-carrier protein] | intracellular | 2.3.1.179, 2.3.1.180, 2.3.1.41, 2.3.1.85, 2.3.1.86 | HPL003_17230 or HPL003_17965 | -
Acyl-[acyl-carrier-protein]:malonyl-[acyl-carrier-protein] C-acyltransferase (decarboxylating) | acetyl-[acyl-carrier protein] + carboxyacetyl-[acyl-carrier protein] ⇌ acetoacetyl-[acyl-carrier protein] + CO(2) + holo-[acyl-carrier protein] | intracellular | 2.3.1.179, 2.3.1.180, 2.3.1.41, 2.3.1.85, 2.3.1.86 | HPL003_11720 or HPL003_17945 or HPL003_24935 or HPL003_17230 or HPL003_17965 | -
acetyl-CoA:[acyl-carrier-protein] S-acetyltransferase | CoA + acetyl-[acyl-carrier protein] ⇌ acetyl-CoA(4-) + holo-[acyl-carrier protein] | intracellular | 2.3.1.179, 2.3.1.180, 2.3.1.38, 2.3.1.41, 2.3.1.85, 2.3.1.86 | HPL003_11720 or HPL003_17945 or HPL003_24935 | -
dodecanoyl-[acyl-carrier-protein]:malonyl-[acyl-carrier-protein] C-acyltransferase (decarboxylating) | CO(2) + 3-Oxotetradecanoyl-[acp] + holo-[acyl-carrier protein] ⇌ carboxyacetyl-[acyl-carrier protein] + a dodecanoyl-[acp] | intracellular | 2.3.1.179, 2.3.1.180, 2.3.1.41, 2.3.1.85, 2.3.1.86 | HPL003_17230 or HPL003_17965 | -
Dodecanoyl-[acyl-carrier protein]:malonyl-CoA C-acyltransferase(decarboxylating, oxoacyl- and enoyl-reducing) | H(+) + NADH(2-) + trans-Dodec-2-enoyl-[acp] ⇌ a dodecanoyl-[acp] + NAD(+) | intracellular | 1.3.1.9, 2.3.1.86 | HPL003_02190 or HPL003_02195 | -
Dodecanoyl-[acyl-carrier protein]: malonyl-CoA C-acyltransferase(decarboxylating, oxoacyl- and enoyl-reducing and thioester-hydrolysing) | H(+) + trans-Dodec-2-enoyl-[acp] + NADPH ⇌ NADP(+) + a dodecanoyl-[acp] | intracellular | 1.3.1.10, 2.3.1.85 | HPL003_02190 or HPL003_02195 | -
Decanoyl-[acyl-carrier protein]:malonyl-CoA C-acyltransferase(decarboxylating, oxoacyl- and enoyl-reducing and thioester-hydrolysing) | H(+) + trans-Dec-2-enoyl-[acp] + NADPH ⇌ decanoyl-[acyl-carrier protein] + NADP(+) | intracellular | 1.3.1.10, 2.3.1.85 | HPL003_02190 or HPL003_02195 | -
Decanoyl-[acyl-carrier protein]:malonyl-CoA C-acyltransferase(decarboxylating, oxoacyl- and enoyl-reducing) | H(+) + NADH(2-) + trans-Dec-2-enoyl-[acp] ⇌ decanoyl-[acyl-carrier protein] + NAD(+) | intracellular | 1.3.1.9, 2.3.1.86 | HPL003_02190 or HPL003_02195 | -
Decanoyl-[acyl-carrier protein]:malonyl-[acyl-carrier-protein] C-acyltransferase (decarboxylating) | CO(2) + 3-Oxododecanoyl-[acp] + holo-[acyl-carrier protein] ⇌ decanoyl-[acyl-carrier protein] + carboxyacetyl-[acyl-carrier protein] | intracellular | 2.3.1.179, 2.3.1.180, 2.3.1.41, 2.3.1.85, 2.3.1.86 | HPL003_17230 or HPL003_17965 | -
Octanoyl-[acyl-carrier protein]:malonyl-[acyl-carrier-protein] C-acyltransferase (decarboxylating) | CO(2) + 3-Oxodecanoyl-[acp] + holo-[acyl-carrier protein] ⇌ carboxyacetyl-[acyl-carrier protein] + octanoyl-[acyl-carrier protein] | intracellular | 2.3.1.179, 2.3.1.180, 2.3.1.41, 2.3.1.85, 2.3.1.86 | HPL003_17230 or HPL003_17965 | -
hexanoyl-[acyl-carrier protein]:malonyl-[acyl-carrier-protein] C-acyltransferase (decarboxylating) | CO(2) + 3-Oxooctanoyl-[acp] + holo-[acyl-carrier protein] ⇌ carboxyacetyl-[acyl-carrier protein] + Hexanoyl-[acp] | intracellular | 2.3.1.179, 2.3.1.180, 2.3.1.41, 2.3.1.85, 2.3.1.86 | HPL003_17230 or HPL003_17965 | -
Hexanoyl-[acyl-carrier protein]:malonyl-CoA C-acyltransferase(decarboxylating, oxoacyl- and enoyl-reducing) | H(+) + NADH(2-) + trans-Hex-2-enoyl-[acp] ⇌ Hexanoyl-[acp] + NAD(+) | intracellular | 1.3.1.9, 2.3.1.86 | HPL003_02190 or HPL003_02195 | -
Hexanoyl-[acyl-carrier protein]:oxoacyl- and enoyl-reducing and thioester-hydrolysing) | H(+) + trans-Hex-2-enoyl-[acp] + NADPH ⇌ Hexanoyl-[acp] + NADP(+) | intracellular | 1.3.1.10, 2.3.1.85 | HPL003_02190 or HPL003_02195 | -
Octanoyl-[acyl-carrier protein]:malonyl-CoA C-acyltransferase(decarboxylating, oxoacyl- and enoyl-reducing and thioester-hydrolysing) | H(+) + trans-Oct-2-enoyl-[acp] + NADPH ⇌ NADP(+) + octanoyl-[acyl-carrier protein] | intracellular | 1.3.1.10, 2.3.1.85 | HPL003_02190 or HPL003_02195 | -
Butyryl-[acyl-carrier protein]:malonyl-CoA C-acyltransferase(decarboxylating, oxoacyl- and enoyl-reducing and thioester-hydrolysing) | H(+) + But-2-enoyl-[acyl-carrier protein] + NADPH ⇌ Butyryl-[acp] + NADP(+) | intracellular | 1.3.1.10 | HPL003_02190 or HPL003_02195 | -
Butyryl-[acyl-carrier protein]:malonyl-CoA C-acyltransferase(decarboxylating, oxoacyl- and enoyl-reducing) | H(+) + NADH(2-) + But-2-enoyl-[acyl-carrier protein] ⇌ Butyryl-[acp] + NAD(+) | intracellular | 1.3.1.9, 2.3.1.86 | HPL003_02190 or HPL003_02195 | -
butyryl-[acyl-carrier protein]:malonyl-[acyl-carrier-protein] C-acyltransferase (decarboxylating) | CO(2) + 3-Oxohexanoyl-[acp] + holo-[acyl-carrier protein] ⇌ carboxyacetyl-[acyl-carrier protein] + Butyryl-[acp] | intracellular | 2.3.1.179, 2.3.1.180, 2.3.1.41, 2.3.1.85, 2.3.1.86 | HPL003_17230 or HPL003_17965 | -
Malonyl-CoA:[acyl-carrier-protein] S-malonyltransferase | CoA + carboxyacetyl-[acyl-carrier protein] ⇌ malonyl-CoA(5-) + holo-[acyl-carrier protein] | intracellular | 2.3.1.0, 2.3.1.39, 2.3.1.85, 2.3.1.86 | HPL003_17950 or HPL003_22325 or HPL003_21045 | -
Acetyl-CoA:carbon-dioxide ligase (ADP-forming) | H(+) + malonyl-CoA(5-) + ADP + phosphate ⇌ acetyl-CoA(4-) + ATP + bicarbonate | intracellular | 6.4.1.2 | HPL003_16160 or HPL003_16165 or HPL003_24095 or HPL003_24100 | -
Octanoyl-[acyl-carrier protein]:malonyl-CoA C-acyltransferase(decarboxylating, oxoacyl- and enoyl-reducing) | H(+) + NADH(2-) + trans-Oct-2-enoyl-[acp] ⇌ NAD(+) + octanoyl-[acyl-carrier protein] | intracellular | 1.3.1.9, 2.3.1.86 | HPL003_02190 or HPL003_02195 | -
R07765 | H(+) + NADH(2-) + (2E)-Octadecenoyl-[acp] ⇌ Octadecanoyl-[acyl-carrier protein] + NAD(+) | intracellular | 1.3.1.93 | HPL003_02190 or HPL003_02195 | -

Genes: HPL003_02190, HPL003_02195, HPL003_04695, HPL003_17230, HPL003_17965, HPL003_01495, HPL003_05415, HPL003_06725, HPL003_10165, HPL003_10365, HPL003_17955, HPL003_18490, HPL003_20520, HPL003_11720, HPL003_17945, HPL003_24935, HPL003_17950, HPL003_22325, HPL003_21045, HPL003_16160, HPL003_16165, HPL003_24095, HPL003_24100